A KEGG organism pathway
Organism: Macrococcus equi (Prokaryotes > Bacteria > Bacilli > Macrococcus)
Derived from the reference map by orthology, which does not show that the pathway is active here.
Only part of this genome's gene assignments is listed here.

[Genes]
- ligA (ACMGE4_01115): DNA ligase (NAD+) [K01972; EC 6.5.1.2]
- polA (ACMGE4_02875): DNA polymerase I [K02335; EC 2.7.7.7]
- uvrB (ACMGE4_07615): excinuclease ABC subunit B [K03702]

Name of this pathway: Nucleotide excision repair - Macrococcus equi
KEGG pathway maeq03420
Class: Genetic Information Processing > Replication and repair
